Organism: Phyllostachys edulis
Source: MapMan bin assignment (PLAZA 5.0)

Genes assigned to this bin (8):
PH02Gene06666, PH02Gene10630, PH02Gene24442, PH02Gene27818, PH02Gene27925, PH02Gene35858, PH02Gene41722, PH02Gene51118

MapMan bin: Cellular respiration > oxidative phosphorylation > cytochrome c oxidase complex > core components > component COX6b
Identifier: 2.4.5.1.7
Parent bin: Cellular respiration > oxidative phosphorylation > cytochrome c oxidase complex > core components
